# Glycine, serine and threonine metabolism - Gemmata sp. SH-PL17
KEGG pathway ges00260
Organism: Gemmata sp. SH-PL17 (Prokaryotes > Bacteria > Planctomycetota > Gemmata)
Genes are placed on KEGG's reference pathway by orthology. The organism may not use every step.
Class: Metabolism > Amino acid metabolism

Serine is derived from 3-phospho-D-glycerate, an intermediate of glycolysis, and glycine is derived from serine. Threonine is an essential amino acid, which animals cannot synthesize. In bacteria and plants, threonine is derived from aspartate.

Glycine cleavage system (module M00621, complete in this genome):
Step 1: Glycine + Lipoylprotein <=> [Protein]-S8-aminomethyldihydrolipoyllysine + CO2 (R03425, EC 1.4.4.2). Catalysed by glycine cleavage system P protein (glycine dehydrogenase) subunit 1: gcvPA (VT84_25720); glycine cleavage system P protein (glycine dehydrogenase) subunit 2: gcvPB (VT84_25705).
Step 2: [Protein]-S8-aminomethyldihydrolipoyllysine + Tetrahydrofolate <=> Dihydrolipoylprotein + 5,10-Methylenetetrahydrofolate + Ammonia (R04125, EC 2.1.2.10). Catalysed by glycine cleavage system T protein (aminomethyltransferase): gcvT_2 (VT84_25730).
Step 3: Dihydrolipoylprotein => Lipoylprotein. Dihydrolipoylprotein + NAD+ <=> Lipoylprotein + NADH + H+ (R03815, EC 1.8.1.4). Catalysed by dihydrolipoyl dehydrogenase: lpdG (VT84_00930), lpdA (VT84_29270).
Step 4: From the substrate of step 2: Glycine + Tetrahydrofolate => Ammonia + 5,10-Methylenetetrahydrofolate. Glycine + Tetrahydrofolate + NAD+ <=> 5,10-Methylenetetrahydrofolate + Ammonia + CO2 + NADH + H+ (R01221, EC 1.4.1.27). Catalysed by glycine cleavage system P protein (glycine dehydrogenase) subunit 1: gcvPA; glycine cleavage system P protein (glycine dehydrogenase) subunit 2: gcvPB; dihydrolipoyl dehydrogenase: lpdG, lpdA; glycine cleavage system T protein (aminomethyltransferase): gcvT_2; glycine cleavage system H protein: gcvH_1 (VT84_20560), gcvH_2 (VT84_25725).

Cysteine biosynthesis, homocysteine + serine => cysteine (module M00338, complete in this genome):
Step 1: L-Serine + L-Homocysteine => L-Cystathionine. L-Serine + L-Homocysteine <=> L-Cystathionine + H2O (R01290, EC 4.2.1.22). Catalysed by cystathionine beta-synthase: cysK_2 (VT84_23005), cbs (VT84_30235).
Step 2: L-Cystathionine <=> L-Cysteine. L-Cystathionine + H2O <=> L-Cysteine + Ammonia + 2-Oxobutanoate (R01001, EC 4.4.1.1). Catalysed by cystathionine gamma-lyase: metC (VT84_31095).

Threonine biosynthesis, aspartate => homoserine => threonine (module M00018, partly present):
Step 1: L-Aspartate => 4-Phospho-L-aspartate. ATP + L-Aspartate <=> ADP + 4-Phospho-L-aspartate (R00480, EC 2.7.2.4). Catalysed by aspartate kinase: lysC (VT84_19845).
Step 2: 4-Phospho-L-aspartate => L-Aspartate 4-semialdehyde. L-Aspartate 4-semialdehyde + Orthophosphate + NADP+ <=> 4-Phospho-L-aspartate + NADPH + H+ (R02291, EC 1.2.1.11). Catalysed by aspartate-semialdehyde dehydrogenase: asd2 (VT84_32245).
Step 3: L-Aspartate 4-semialdehyde <=> L-Homoserine. L-Homoserine + NAD+ <=> L-Aspartate 4-semialdehyde + NADH + H+ (R01773, EC 1.1.1.3). Catalysed by homoserine dehydrogenase: hom (VT84_35840). Alternatively: L-Homoserine + NADP+ <=> L-Aspartate 4-semialdehyde + NADPH + H+ (R01775, EC 1.1.1.3). Catalysed by homoserine dehydrogenase: hom.
Step 4: L-Homoserine => O-Phospho-L-homoserine. Reaction R01771. No gene is listed for this step.
Step 5: O-Phospho-L-homoserine => L-Threonine. O-Phospho-L-homoserine + H2O <=> L-Threonine + Orthophosphate (R01466, EC 4.2.3.1). Catalysed by threonine synthase: thrC_1 (VT84_15125), thrC_3 (VT84_29845), thrC_2 (VT84_26635).

Betaine degradation, bacteria, betaine => pyruvate (module M00975, partly present):
Step 1: Betaine => N,N-Dimethylglycine. Reaction R13016. No gene is listed for this step.
Step 2: N,N-Dimethylglycine => Sarcosine. Reaction R01564 or R01565 or R13028. No gene is listed for this step.
Step 3: Sarcosine => Glycine. Sarcosine + H2O + Oxygen <=> Glycine + Formaldehyde + Hydrogen peroxide (R00610, EC 1.5.3.1). Catalysed by sarcosine oxidase: soxA (VT84_22380).
Step 4: Glycine <=> L-Serine. 5,10-Methylenetetrahydrofolate + Glycine + H2O <=> Tetrahydrofolate + L-Serine (R00945, EC 2.1.2.1). Catalysed by glycine hydroxymethyltransferase: glyA (VT84_26920).
Step 5: L-Serine => Pyruvate. L-Serine <=> Pyruvate + Ammonia (R00220, EC 4.3.1.19). Catalysed by threonine dehydratase: ilvA (VT84_24305).

Further reactions:
N(alpha)-Acetyl-L-2,4-diaminobutyrate => L-2,4-Diaminobutanoate. N(alpha)-Acetyl-L-2,4-diaminobutyrate + H2O <=> L-2,4-Diaminobutanoate + Acetate (R09801, EC 3.5.1.125). Catalysed by N2-acetyl-L-2,4-diaminobutanoate deacetylase: VT84_20975.
3-Phospho-D-glycerate <=> 3-Phosphonooxypyruvate. 3-Phospho-D-glycerate + NAD+ <=> 3-Phosphonooxypyruvate + NADH + H+ (R01513, EC 1.1.1.95). Catalysed by D-3-phosphoglycerate dehydrogenase / 2-oxoglutarate reductase: serA_1 (VT84_25905), serA_2 (VT84_26500).
(2S,3S)-2-Acetamido-3-hydroxy-4-aminobutyrate => 4-Amino-L-allothreonine. (2S,3S)-2-Acetamido-3-hydroxy-4-aminobutyrate + H2O <=> 4-Amino-L-allothreonine + Acetate (R13639, EC 3.5.1.125). Catalysed by N2-acetyl-L-2,4-diaminobutanoate deacetylase: VT84_20975.
L-Threonine <=> Glycine. L-Threonine <=> Glycine + Acetaldehyde (R00751, EC 4.1.2.48). Catalysed by threonine aldolase: ltaE (VT84_27275).
Glycine <=> L-2-Amino-3-oxobutanoic acid. Acetyl-CoA + Glycine <=> CoA + L-2-Amino-3-oxobutanoic acid (R00371, EC 2.3.1.29). Catalysed by glycine C-acetyltransferase: kbl (VT84_32880), bioF (VT84_37325).
Aminoacetone => Methylglyoxal. Aminoacetone + H2O + Oxygen <=> Methylglyoxal + Ammonia + Hydrogen peroxide (R02529, EC 1.4.3.21). Catalysed by primary-amine oxidase: maoII (VT84_32830).
Glycine <=> Glyoxylate. Glycine + 2-Oxoglutarate <=> Glyoxylate + L-Glutamate (R00372, EC 2.6.1.44). Catalysed by alanine-glyoxylate transaminase / serine-glyoxylate transaminase / serine-pyruvate transaminase: pucG (VT84_16000).
Glycine <=> L-Allothreonine. L-Allothreonine <=> Glycine + Acetaldehyde (R06171, EC 4.1.2.48). Catalysed by threonine aldolase: ltaE.
L-Threonine => 2-Oxobutanoate. L-Threonine <=> 2-Oxobutanoate + Ammonia (R00996, EC 4.3.1.19). Catalysed by threonine dehydratase: ilvA.
L-Serine <=> Hydroxypyruvate. L-Serine + Pyruvate <=> Hydroxypyruvate + L-Alanine (R00585, EC 2.6.1.51). Catalysed by alanine-glyoxylate transaminase / serine-glyoxylate transaminase / serine-pyruvate transaminase: pucG.
L-Serine <=> Glycine. L-Serine + Glyoxylate <=> Hydroxypyruvate + Glycine (R00588, EC 2.6.1.45). Catalysed by alanine-glyoxylate transaminase / serine-glyoxylate transaminase / serine-pyruvate transaminase: pucG.
L-Serine => L-Cysteine. L-Serine + Hydrogen sulfide <=> L-Cysteine + H2O (R00891, EC 4.2.1.22). Catalysed by cystathionine beta-synthase: cysK_2, cbs.
L-Serine => L-Tryptophan. L-Serine + Indoleglycerol phosphate <=> L-Tryptophan + D-Glyceraldehyde 3-phosphate + H2O (R02722, EC 4.2.1.20). Catalysed by tryptophan synthase alpha chain: trpA (VT84_34755); tryptophan synthase beta chain: trpB (VT84_00565).
D-Glycerate => 2-Phospho-D-glycerate. D-Glycerate + ATP <=> 2-Phospho-D-glycerate + ADP (R08572, EC 2.7.1.165). Catalysed by glycerate 2-kinase: ttuD (VT84_10365).
2-Phospho-D-glycerate <=> 3-Phospho-D-glycerate (R01518, EC 5.4.2.11, 5.4.2.12). Catalysed by 2,3-bisphosphoglycerate-dependent phosphoglycerate mutase: pspB_1 (VT84_21660); 2,3-bisphosphoglycerate-independent phosphoglycerate mutase: VT84_00365, VT84_29485.

Modules complete in this genome:
Cysteine biosynthesis, homocysteine + serine => cysteine (M00338)
Glycine cleavage system (M00621)
